One subsystem of AGORA2 Ralstonia sp 5 7 47FAA, a genome-scale metabolic model of Ralstonia sp 5 7 47FAA, version 2.01: 12 reactions and 15 genes.

1. Erythrose 4-phosphate dehydrogenase, EC 1.2.1.72
   D-Erythrose 4-phosphate + Water + Nicotinamide adenine dinucleotide <-> 4-Phospho-D-erythronate + 2 proton + Nicotinamide adenine dinucleotide - reduced  (cytosol)
   Genes: 658664.3.peg.4613

2. Erythronate 4-phosphate (4per) dehydrogenase, EC 1.1.1.290
   4-Phospho-D-erythronate + Nicotinamide adenine dinucleotide <-> proton + Nicotinamide adenine dinucleotide - reduced + 2-Oxo-3-hydroxy-4-phosphobutanoate  (cytosol)
   Genes: 658664.3.1659_4.peg or 658664.3.1797_4.peg or 658664.3.39_4.peg or 658664.3.561_4.peg

3. O-Phospho-4-hydroxy-L-threonine:2-oxoglutarate aminotransferase, EC 2.6.1.52
   L-glutamate + 2-Oxo-3-hydroxy-4-phosphobutanoate <-> 2-Oxoglutarate + O-Phospho-4-hydroxy-L-threonine  (cytosol)
   Genes: 658664.3.2467.peg

4. 4-Hydroxy-L-threonine synthase, EC 4.2.3.1
   Water + O-Phospho-4-hydroxy-L-threonine -> 4-Hydroxy-L-threonine + hydrogenphosphate  (cytosol)
   Genes: 658664.3.peg.3681

5. Pyridoxine 5-phosphate synthase, EC 2.6.99.2
   1-deoxy-D-xylulose 5-phosphate + Nicotinamide adenine dinucleotide + O-Phospho-4-hydroxy-L-threonine -> Carbon dioxide + 2 Water + proton + Nicotinamide adenine dinucleotide - reduced + Pyridoxine 5-phosphate + hydrogenphosphate  (cytosol)
   Genes: 658664.3.peg.2625

6. Pyridoxine 5-Phosphate Oxidase, EC 1.4.3.5
   O2 + Pyridoxine 5-phosphate -> Hydrogen peroxide + Pyridoxal 5-phosphate  (cytosol)
   Genes: 658664.3.2337.peg

7. Pyridoxal 5-Phosphate Phosphatase, EC 3.1.3.74
   Water + Pyridoxal 5-phosphate -> hydrogenphosphate + Pyridoxal  (cytosol)
   Genes: 658664.3.1818_15.peg

8. pyridoxine 5-phosphate oxidase (anaerboic, EC 1.4.3.5
   Nicotinamide adenine dinucleotide + Pyridoxine 5-phosphate -> proton + Nicotinamide adenine dinucleotide - reduced + Pyridoxal 5-phosphate  (cytosol)
   Genes: 658664.3.peg.2337

9. NAD-dependent threonine 4-phosphate dehydrogenase, EC 1.1.1.262
   Nicotinamide adenine dinucleotide + O-Phospho-4-hydroxy-L-threonine <-> 2-Amino-3-oxo-4-phosphonooxybutyrate + proton + Nicotinamide adenine dinucleotide - reduced  (cytosol)
   Genes: 658664.3.1372_6.peg or 658664.3.2147_7.peg

10. pyridoxine 5-phosphate synthase, EC 2.6.99.2
   3-Amino-2-oxopropyl phosphate + 1-deoxy-D-xylulose 5-phosphate -> 2 Water + proton + Pyridoxine 5-phosphate + hydrogenphosphate  (cytosol)
   Genes: 658664.3.2625.peg

11. Pyridoxamine 5-Phosphate Oxidase, EC 1.4.3.5
   Water + O2 + Pyridoxamine 5-phosphate -> Hydrogen peroxide + Ammonium + Pyridoxal 5-phosphate  (cytosol)
   Genes: 658664.3.peg.2337

12. Pyridoxine:Oxygen Oxidoreductase (Deaminating) irreversible
   O2 + Pyridoxine -> Hydrogen peroxide + Pyridoxal  (cytosol)
   Genes: 658664.3.peg.1999

Genes: 658664.3.peg.3681, 658664.3.peg.4613, 658664.3.2467.peg, 658664.3.2337.peg, 658664.3.peg.2337, 658664.3.peg.2625, 658664.3.2625.peg, 658664.3.1659_4.peg, 658664.3.1797_4.peg, 658664.3.39_4.peg, 658664.3.561_4.peg, 658664.3.1372_6.peg, 658664.3.2147_7.peg, 658664.3.1818_15.peg, 658664.3.peg.1999

Subsystem: Vitamin B6 metabolism